Tricarboxylic acid cycle in Anopheles epiroticus

Class: Carbohydrate metabolism. Proteins placed by automatic annotation (unreviewed entries).

Sub-pathway: isocitrate from oxaloacetate
Step 1 of 2: citrate synthase (unknown stereospecificity) (EC 2.3.3.16); citrate (Si)-synthase (EC 2.3.3.1). Genes: AEPI010850 (A0A182PV63)
  oxaloacetate + acetyl-CoA + H2O = citrate + CoA + H(+) [RHEA:16845]
Step 2 of 2: aconitate hydratase (EC 4.2.1.3). Genes: AEPI000422 (A0A182P0J0)
  citrate = D-threo-isocitrate [RHEA:10336]

Sub-pathway: succinate from succinyl-CoA (ligase route)
Step 1 of 1: succinate--CoA ligase (ADP-forming) (EC 6.2.1.5); succinate--CoA ligase (GDP-forming) (EC 6.2.1.4). Genes: AEPI002346 (A0A182P605), AEPI015289 (A0A240PPQ4)
  succinate + ATP + CoA = succinyl-CoA + ADP + phosphate [RHEA:17661]
  GTP + succinate + CoA = succinyl-CoA + GDP + phosphate [RHEA:22120]
Step 1 of 1: succinate--CoA ligase (GDP-forming) (EC 6.2.1.4). Genes: AEPI001438 (A0A182P3F3)
  GTP + succinate + CoA = succinyl-CoA + GDP + phosphate [RHEA:22120]

Sub-pathway: fumarate from succinate (eukaryal route)
Step 1 of 1: succinate dehydrogenase (EC 1.3.5.1). Genes: AEPI000931 (A0A182P1Z7), AEPI010940 (A0A182PVF3)
  a quinone + succinate = fumarate + a quinol [RHEA:40523]

Not placed at a step:
Other members. Genes: AEPI004472 (A0A182PC16)
